DTTP biosynthesis in Natrinema altunense JCM 12890

Class: Pyrimidine metabolism. Proteins placed by automatic annotation (unreviewed entries).

Member: thymidylate synthase (EC 2.1.1.45). Genes: thyA (C485_05031, L9ZT06)
  dUMP + (6R)-5,10-methylene-5,6,7,8-tetrahydrofolate = 7,8-dihydrofolate + dTMP [RHEA:12104]
